# Epithelial cell signaling in Helicobacter pylori infection - Tachyglossus aculeatus (Australian echidna)
KEGG pathway tacu05120
Organism: Tachyglossus aculeatus (Australian echidna) (Eukaryotes > Animals > Mammals > Monotremata)
The steps and any description are KEGG's general ones. This genome's genes are matched to them by orthology.
Only part of this genome's gene assignments is listed here.
Class: Human Diseases > Infectious disease: bacterial

Interactions and regulation (reference wiring, genes placed by orthology)
- Key: -> activation, -| inhibition, => induced expression, =| repressed expression, --- binding, -+- dissociation, ..> indirect effect, -/- lost interaction, ... state change.
- ADAM17 -> HBEGF
- HBEGF -> EGFR
- ADAM10/119949916 [ADAM10] -> HBEGF
- CSK -| SRC/LYN
- PAK1 -> MAP3K14
- PAK1 ..> MAP2K4 (phosphorylation)
- MAP3K14 -> the complex of CHUK + IKBKG + IKBKB (phosphorylation)
- MAP2K4 -> MAPK8/MAPK10/MAPK9 (phosphorylation)
- MAPK8/MAPK10/MAPK9 -> JUN
- JUN => 119939633 [CXCL1_2_3]
- CHUK phosphorylates NFKBIA
- NFKBIA -+- NFKB1/RELA/119941757 [RELA]
- NFKB1/RELA/119941757 [RELA] => 119939633 [CXCL1_2_3]
- IKBKB phosphorylates NFKBIA
- MAPK13 group (MAPK13, MAPK14, MAPK11, MAPK12) => 119939633 [CXCL1_2_3]
- PTPRZ1 ..> GIT1 (phosphorylation)
- NOD1 ..> NFKB1/RELA/119941757 [RELA]
- ATP6V1H group (ATP6V1H, ATP6V1A, ATP6V0D1, ATP6V0D2, ATP6V1B1, ATP6V1B2, ATP6V1C1, ATP6V1C2, ATP6V1D, ATP6V1E1, ATP6V1F, ATP6V1G1, ATP6V1G3, ATP6V1G2, ATP6V0E2, ATP6V0A4, ATP6V0A1, ATP6V0A2, ATP6V0C, ATP6V0B, ATP6AP1, 119919751 [ATPeV0E], 119950285 [ATPeV0E], 119932856 [ATPeVS1]) is linked to H+ (relation type not given)

Genes
- PLCG1 (119931346): phosphatidylinositol phospholipase C, gamma-1 [K01116; EC 3.1.4.11]
- ATP6V1H (119945475): V-type H+-transporting ATPase subunit H [K02144]
- ATP6V1A (119934062): V-type H+-transporting ATPase subunit A [K02145; EC 7.1.2.2]
- ATP6V0D1 (119919467): V-type H+-transporting ATPase subunit d [K02146]
- ATP6V0D2 (119927373): V-type H+-transporting ATPase subunit d [K02146]
- ATP6V1B1 (119926972): V-type H+-transporting ATPase subunit B [K02147]
- ATP6V1B2 (119928226): V-type H+-transporting ATPase subunit B [K02147]
- ATP6V1C1 (119927306): V-type H+-transporting ATPase subunit C [K02148]
- ATP6V1C2 (119928640): V-type H+-transporting ATPase subunit C [K02148]
- ATP6V1D (119923816): V-type H+-transporting ATPase subunit D [K02149]
- ATP6V1E1 (119946608): V-type H+-transporting ATPase subunit E [K02150]
- ATP6V1F (119933226): V-type H+-transporting ATPase subunit F [K02151]
- ATP6V1G1 (119926797): V-type H+-transporting ATPase subunit G [K02152]
- ATP6V1G3 (119927058): V-type H+-transporting ATPase subunit G [K02152]
- ATP6V1G2 (119947284): V-type H+-transporting ATPase subunit G [K02152]
- 119919751: V-type H+-transporting ATPase subunit e [K02153]
- ATP6V0E2 (119936150): V-type H+-transporting ATPase subunit e [K02153]
- 119950285: V-type H+-transporting ATPase subunit e [K02153]
- ATP6V0A4 (119934096): V-type H+-transporting ATPase subunit a [K02154]
- ATP6V0A1 (119935222): V-type H+-transporting ATPase subunit a [K02154]
- ATP6V0A2 (119941878): V-type H+-transporting ATPase subunit a [K02154]
- ATP6V0C (119941779): V-type H+-transporting ATPase 16kDa proteolipid subunit [K02155]
- CASP3 (119935767): caspase 3 [K02187; EC 3.4.22.56]
- NFKB1 (119947659): nuclear factor NF-kappa-B p105 subunit [K02580]
- ATP6V0B (119940392): V-type H+-transporting ATPase 21kDa proteolipid subunit [K03661]
- ATP6AP1 (119929558): V-type H+-transporting ATPase S1 subunit [K03662]
- 119932856: V-type H+-transporting ATPase S1 subunit [K03662]
- EGFR (119940123): epidermal growth factor receptor [K04361; EC 2.7.10.1]
- RAC1 (119941935): Ras-related C3 botulinum toxin substrate 1 [K04392]
- CDC42 (119928210): cell division control protein 42 [K04393]
- PAK1 (119941465): p21-activated kinase 1 [K04409; EC 2.7.11.1]
- MAP2K4 (119923470): mitogen-activated protein kinase kinase 4 [K04430; EC 2.7.12.2]
- MAPK8 (119925914): mitogen-activated protein kinase 8/9/10 (c-Jun N-terminal kinase) [K04440; EC 2.7.11.24]
- MAPK10 (119947643): mitogen-activated protein kinase 8/9/10 (c-Jun N-terminal kinase) [K04440; EC 2.7.11.24]
- MAPK9 (119949288): mitogen-activated protein kinase 8/9/10 (c-Jun N-terminal kinase) [K04440; EC 2.7.11.24]
- MAPK13 (119930896): p38 MAP kinase [K04441; EC 2.7.11.24]
- MAPK14 (119930897): p38 MAP kinase [K04441; EC 2.7.11.24]
- MAPK11 (119937134): p38 MAP kinase [K04441; EC 2.7.11.24]
- MAPK12 (119937152): p38 MAP kinase [K04441; EC 2.7.11.24]
- JUN (119933602): transcription factor AP-1 [K04448]
- MAP3K14 (119934318): mitogen-activated protein kinase kinase kinase 14 [K04466; EC 2.7.11.25]
- CHUK (119938078): inhibitor of nuclear factor kappa-B kinase subunit alpha [K04467; EC 2.7.11.10]
- NFKBIA (119936543): NF-kappa-B inhibitor alpha [K04734]
- 119941757: transcription factor p65 [K04735]
- RELA (119943910): transcription factor p65 [K04735]
- MET (119933077): proto-oncogene tyrosine-protein kinase Met [K05099; EC 2.7.10.1]
- 119939633: permeability factor 2-like [K05505]
- SRC (119931526): tyrosine-protein kinase Src [K05704; EC 2.7.10.2]
- CSK (119946112): C-terminal Src kinase [K05728; EC 2.7.10.4]
- GIT1 (119939169): G protein-coupled receptor kinase interactor 1 [K05737]
- LYN (119945472): tyrosine-protein kinase Lyn [K05854; EC 2.7.10.2]
- PLCG2 (119934772): phosphatidylinositol phospholipase C, gamma-2 [K05859; EC 3.1.4.11]
- ADAM17 (119950119): disintegrin and metalloproteinase domain-containing protein 17 [K06059; EC 3.4.24.86]
- F11R (119947162): junctional adhesion molecule 1 [K06089]
- ADAM10 (119931600): disintegrin and metalloproteinase domain-containing protein 10 [K06704; EC 3.4.24.81]
- 119949916: disintegrin and metalloproteinase domain-containing protein 10 [K06704; EC 3.4.24.81]
- JAM2 (119945091): junctional adhesion molecule 2 [K06735]
- JAM3 (119934469): junctional adhesion molecule 3 [K06785]
- IGSF5 (119940350): junctional adhesion molecule 4 [K06786]
- IKBKB (119928394): inhibitor of nuclear factor kappa-B kinase subunit beta [K07209; EC 2.7.11.10]
- IKBKG (119930088): inhibitor of nuclear factor kappa-B kinase subunit gamma [K07210]
- 119928905: tyrosine-protein phosphatase non-receptor type 11 [K07293; EC 3.1.3.48]
- PTPN11 (119942841): tyrosine-protein phosphatase non-receptor type 11 [K07293; EC 3.1.3.48]
- PTPRZ1 (119933715): receptor-type tyrosine-protein phosphatase zeta [K08114; EC 3.1.3.48]
- HBEGF (119949609): heparin-binding EGF-like growth factor [K08523]
- NOD1 (119920264): nucleotide-binding oligomerization domain-containing protein 1 [K08727]
